Neuroactive ligand signaling - Anolis carolinensis (green anole)
KEGG pathway acs04082
Organism: Anolis carolinensis (green anole) (Eukaryotes > Animals > Reptiles > Squamata)
The steps and any description are KEGG's general ones. This genome's genes are matched to them by orthology.
Class: Environmental Information Processing > Signaling molecules and interaction

## Interactions and regulation (reference wiring, genes placed by orthology)
  L-Glutamate is linked to grm1/grm5, grm2 group (grm2, grm3, grm4, grm6, grm7, grm8), grin3a group (grin3a, grin3b, grin1, grin2a, grin2b, grin2c, grin2d), gria1 group (gria1, gria2, gria3, gria4), grik1 group (grik1, grik2, grik3, grik4, grik5) and slc1a1 group (slc1a1, slc1a2, slc1a3, slc1a7, 100562504 [SLC1A2]) (relation type not given).
  grm1/grm5 activates gnaq and gnas/100563268 [GNAS]/103278097 [GNAS].
  gnaq activates plcb2 group (plcb2, plcb4, plcb1, plcb3).
  plcb2 group is linked to prkca group (prkca, prkcb, prkcg, 103281881 [PRKCB]) via Diacylglycerol.
  gnas/100563268 [GNAS]/103278097 [GNAS] activates adcy1 group (adcy1, adcy2, adcy3, adcy5, adcy6, adcy7, adcy8, adcy9, adcy4).
  adcy1 group is linked to prkacb/prkaca via 3',5'-Cyclic AMP.
  grm2 group activates gnb5 group (gnb5, gnai3, gnai1, gnai2, gnao1, gnb1, gnb2, gnb3, gng3, gng4, gng5, gng10, gngt2, gng2, gng12, gnb4, gng8, 103282364 [GNAO], 100568050 [GNG11]).
  gnb5 group inhibits adcy2 group (adcy1, adcy2, adcy3, adcy5, adcy6, adcy7, adcy8, adcy9, adcy4, gabrr1, gabrr2, gabrr3).
  Calcium cation/Sodium cation is linked to grin3a group (relation type not given).
  Sodium cation is linked to gria1 group (relation type not given).
  L-Adrenaline/L-Noradrenaline is linked to adra1d/adra1a, adrb1/adrb2, adra2a/adra2b/100555911 [ADRA2A] and slc6a2 (relation type not given).
  adra1d/adra1a activates gna11/gnaq.
  gna11/gnaq activates plcb2 group.
  adra2a/adra2b/100555911 [ADRA2A] activates gnb5 group.
  gnb5 group inhibits adcy1 group.
  adrb1/adrb2 activates gnas/100563268 [GNAS]/103278097 [GNAS].
  L-Adrenaline/L-Noradrenaline is linked to slc18a1/slc18a2 (relation type not given).
  Sodium cation/Calcium cation is linked to grik1 group (relation type not given).
  L-Glutamate is linked to slc17a8/slc17a7/slc17a6 (relation type not given).
  Histamine is linked to hrh1, hrh2/103279197 [HRH2] and hrh3/100559929 [HRH3] (relation type not given).
  hrh3/100559929 [HRH3] activates gnb5 group.
  hrh2/103279197 [HRH2] activates gnas/100563268 [GNAS]/103278097 [GNAS].
  hrh1 activates gna11/gnaq.
  Histamine is linked to slc18a1/slc18a2 (relation type not given).
  4-Aminobutanoate is linked to gabbr1/gabbr2, gabrr1 group (gabrr1, gabrr2, gabrr3, gabra3, gabra6, gabra1, gabra4, gabra5, gabra2, gabrb3, gabrb2, gabrb1, gabre, gabrg2, gabrg3, gabrg1, gabrp, gabrq, 100552978 [GABRP]) and slc6a1 group (slc6a1, slc6a11, slc6a12, slc6a13, 100551673 [SLC6A1]) (relation type not given).
  gabbr1/gabbr2 activates gnb5 group.
  Glycine is linked to glra1/glrb/glra3 and slc6a5/slc6a9 (relation type not given).
  Cl- is linked to glra1/glrb/glra3 (relation type not given).
  4-Aminobutanoate is linked to slc32a1/100552943 [SLC32A] (relation type not given).
  ATP/ADP/UTP is linked to p2ry6/p2ry11 (relation type not given).
  p2ry6/p2ry11 activates gna11/gnaq.
  ATP is linked to p2ry11 (relation type not given).
  p2ry11 activates gnas/100563268 [GNAS]/103278097 [GNAS].
  Acetylcholine is linked to chrm1/chrm3/chrm5, chrm2/chrm4 and chrna4 group (chrna4, chrnb2, chrna6, 100562246 [CHRNA7], 100562855 [CHRNA7]) (relation type not given).
  chrm2/chrm4 activates gnb5 group.
  chrm1/chrm3/chrm5 activates gna11/gnaq.
  Glycine is linked to slc32a1/100552943 [SLC32A] (relation type not given).
  ADP/UDP-glucose is linked to p2ry13/p2ry12/p2ry14 (relation type not given).
  p2ry13/p2ry12/p2ry14 activates gnb5 group.
  ATP is linked to p2rx2 group (p2rx2, p2rx3, p2rx4, p2rx6) (relation type not given).
  ATP is linked to adora3/100567853 [ADORA1] (relation type not given).
  adora3/100567853 [ADORA1] activates gnas/100563268 [GNAS]/103278097 [GNAS].
  Adenosine is linked to adora2a (relation type not given).
  adora2a activates gnb5 group.
  Sodium cation/Calcium cation is linked to p2rx2 group (relation type not given).
  Sodium cation/Calcium cation is linked to chrna4 group (relation type not given).
  chat is linked to slc18a3 via Acetylcholine.
  pomc activates mc3r/mc4r.
  mc3r/mc4r activates gnas/100563268 [GNAS]/103278097 [GNAS].
  ATP is linked to slc17a9 (relation type not given).
  Dopamine is linked to drd1, drd5/100566713 [DRD5]/100568121 [DRD5] and drd2/drd3/drd4 (relation type not given).
  drd1 activates gnaq.
  drd2/drd3/drd4 activates gnb5 group.
  gnb5 group inhibits adcy5.
  drd5/100566713 [DRD5]/100568121 [DRD5] activates gnas/100563268 [GNAS]/103278097 [GNAS].
  gnas/100563268 [GNAS]/103278097 [GNAS] activates adcy5.
  adcy5 is linked to prkacb/prkaca via 3',5'-Cyclic AMP.
  Dopamine is linked to slc18a1/slc18a2 (relation type not given).
  pomc activates ogfr group (ogfr, ogfrl1, oprd1, oprk1, oprl1, oprm1).
  ogfr group activates gnb5 group.
  pdyn activates ogfr group.
  penk activates ogfr group.
  pnoc activates ogfr group.
  tac1 activates tacr1.
  tacr1 activates gna11/gnaq.
  Serotonin is linked to htr2c/htr2a/htr2b, htr4 group (htr4, htr6, htr7, 100560142 [HTR7]), htr1f group (htr1f, htr1e, htr1b, htr1a, htr1d, htr5a), 107982417 [HTR3] and slc6a4/100565084 [SLC6A4] (relation type not given).
  htr1f group activates gnb5 group.
  htr4 group activates gnas/100563268 [GNAS]/103278097 [GNAS].
  htr2c/htr2a/htr2b activates gna11/gnaq.
  tac1 activates tacr2.
  tacr2 activates gna11/gnaq.
  Sodium cation is linked to 107982417 [HTR3] (relation type not given).
  Serotonin is linked to slc18a1/slc18a2 (relation type not given).

## Genes
  chat (100558883): choline O-acetyltransferase [K00623; EC 2.3.1.6]
  prkca (100554897): protein kinase C alpha [K02677; EC 2.7.11.13]
  chrm1 (100565611): cholinergic receptor muscarinic 1 [K04129]
  chrm2 (100560735): cholinergic receptor muscarinic 2 [K04130]
  chrm3 (100555516): cholinergic receptor muscarinic 3 [K04131]
  chrm4 (100553418): muscarinic acetylcholine receptor M4 [K04132]
  chrm5 (100562127): cholinergic receptor muscarinic 5 [K04133]
  adra1a (100554316): alpha-1A adrenergic receptor [K04135]
  adra1d (100556537): adrenoceptor alpha 1D [K04137]
  100555911: adrenergic receptor alpha-2A [K04138]
  adra2a (100558331): adrenergic receptor alpha-2A [K04138]
  adra2b (100561798): adrenergic receptor alpha-2B [K04139]
  adrb1 (100563228): adrenoceptor beta 1 [K04141]
  adrb2 (100561097): adrenoceptor beta 2 [K04142]
  drd1 (100560309): dopamine receptor D1 [K04144]
  drd2 (100557445): dopamine receptor D2 [K04145]
  drd3 (100556183): dopamine receptor D3 [K04146]
  drd4 (100565088): dopamine receptor D4 [K04147]
  hrh1 (100561944): histamine receptor H1 [K04149]
  hrh2 (100561330): histamine receptor H2 [K04150]
  103279197: histamine H2 receptor-like [K04150]
  hrh3 (100552459): histamine receptor H3 [K04151]
  100559929: histamine receptor H3 [K04151]
  htr1f (100555064): 5-hydroxytryptamine receptor 1 [K04153]
  htr1e (100557862): 5-hydroxytryptamine receptor 1 [K04153]
  htr1b (100559512): 5-hydroxytryptamine receptor 1 [K04153]
  htr1a (100566343): 5-hydroxytryptamine receptor 1 [K04153]
  htr1d (100567758): 5-hydroxytryptamine receptor 1 [K04153]
  htr2c (100564939): 5-hydroxytryptamine receptor 2A [K04157]
  htr2a (100568225): 5-hydroxytryptamine receptor 2A [K04157]
  htr2b (103280552): 5-hydroxytryptamine receptor 2B [K04157]
  htr4 (100558724): 5-hydroxytryptamine receptor 4 [K04160]
  htr5a (100556449): 5-hydroxytryptamine receptor 5A [K04161]
  htr6 (103281757): 5-hydroxytryptamine receptor 6 [K04162]
  100560142: 5-hydroxytryptamine receptor 7 [K04163]
  htr7 (100567340): 5-hydroxytryptamine receptor 7 [K04163]
  mc3r (100555674): melanocortin 3 receptor [K04201]
  mc4r (100557051): melanocortin 4 receptor [K04202]
  oprd1 (100553542): delta-type opioid receptor [K04213]
  oprk1 (100556652): kappa-type opioid receptor [K04214]
  oprm1 (100563384): mu-type opioid receptor [K04215]
  oprl1 (100562285): nociceptin receptor [K04216]
  tacr1 (100564819): tachykinin receptor 1 [K04222]
  tacr2 (100566949): tachykinin receptor 2 [K04223]
  100567853: adenosine receptor A1 [K04265]
  adora2a (100554785): adenosine A2a receptor [K04266]
  adora3 (100559260): adenosine receptor A3 [K04268]
  p2ry6 (100552148): P2Y purinoceptor 6 [K04272]
  p2ry12 (103278184): P2Y purinoceptor 12 [K04298]
  p2ry14 (103278181): P2Y purinoceptor 14 [K04299]
  prkacb (100559138): protein kinase cAMP-activated catalytic subunit beta [K04345; EC 2.7.11.11]
  prkaca (103279522): cAMP-dependent protein kinase catalytic subunit alpha [K04345; EC 2.7.11.11]
  gng12 (100554637): G protein subunit gamma 12 [K04347]
  gnao1 (100561396): G protein subunit alpha o1 [K04534]
  103282364: guanine nucleotide-binding protein G(o) subunit alpha [K04534]
  gnb1 (100564228): guanine nucleotide-binding protein G(I)/G(S)/G(T) subunit beta-1 [K04536]
  gnb2 (100562262): guanine nucleotide-binding protein G(I)/G(S)/G(T) subunit beta-2 [K04537]
  gnb4 (100564312): G protein subunit beta 4 [K04538]
  gnb5 (100564875): G protein subunit beta 5 [K04539]
  gng3 (103281596): G protein subunit gamma 3 [K04540]
  gng4 (100564764): G protein subunit gamma 4 [K04541]
  gng5 (100559534): G protein subunit gamma 5 [K04542]
  gng8 (100564350): G protein subunit gamma 8 [K04544]
  gng10 (100560543): guanine nucleotide-binding protein G(I)/G(S)/G(O) subunit gamma-10 [K04545]
  100568050: guanine nucleotide-binding protein G(I)/G(S)/G(O) subunit gamma-11 [K04546]
  gngt2 (100563737): G protein subunit gamma transducin 2 [K04549]
  grm1 (100564433): glutamate metabotropic receptor 1 [K04603]
  grm5 (100563209): glutamate metabotropic receptor 5 [K04604]
  grm2 (100566733): metabotropic glutamate receptor 2 [K04605]
  grm3 (100554492): metabotropic glutamate receptor 3 [K04606]
  grm4 (100563466): metabotropic glutamate receptor 4 [K04607]
  grm6 (100565811): metabotropic glutamate receptor 6 [K04608]
  grm7 (100567449): metabotropic glutamate receptor 7 [K04609]
  grm8 (100564323): metabotropic glutamate receptor 8 [K04610]
  gabbr1 (100552186): gamma-aminobutyric acid type B receptor [K04615]
  gabbr2 (100561239): gamma-aminobutyric acid type B receptor [K04615]
  gnai3 (100553120): G protein subunit alpha i3 [K04630]
  gnai1 (100559069): guanine nucleotide-binding protein G(i) subunit alpha-1 [K04630]
  gnai2 (100562211): G protein subunit alpha i2 [K04630]
  gnas (100558300): GNAS complex locus [K04632]
  100563268: guanine nucleotide-binding protein G(s) subunit alpha-like [K04632]
  103278097: guanine nucleotide-binding protein G(s) subunit alpha-like [K04632]
  gnaq (100565556): G protein subunit alpha q [K04634]
  gna11 (100566521): G protein subunit alpha 11 [K04635]
  chrna4 (100560972): nicotinic acetylcholine receptor alpha-4 [K04806]
  chrna6 (100563429): nicotinic acetylcholine receptor alpha-6 [K04808]
  100562246: neuronal acetylcholine receptor subunit alpha-7 [K04809]
  100562855: neuronal acetylcholine receptor subunit alpha-7 [K04809]
  chrnb2 (100555506): nicotinic acetylcholine receptor beta-2 [K04813]
  107982417: 5-hydroxytryptamine receptor 3C-like [K04819]
  100551673: solute carrier family 6 (neurotransmitter transporter, GABA) member 1 [K05034]
  slc6a1 (100556107): solute carrier family 6 (neurotransmitter transporter, GABA) member 1 [K05034]
  slc6a2 (100557960): solute carrier family 6 (neurotransmitter transporter, noradrenalin) member 2 [K05035]
  slc6a4 (100562250): solute carrier family 6 (neurotransmitter transporter, serotonin) member 4 [K05037]
  100565084: solute carrier family 6 (neurotransmitter transporter, serotonin) member 4 [K05037]
  slc6a5 (100566982): solute carrier family 6 (neurotransmitter transporter, glycine) member 5/9 [K05038]
  slc6a9 (100567457): solute carrier family 6 (neurotransmitter transporter, glycine) member 5/9 [K05038]
  slc6a11 (100555912): solute carrier family 6 (neurotransmitter transporter, GABA) member 11 [K05044]
  slc6a12 (100551873): solute carrier family 6 (neurotransmitter transporter, betaine/GABA) member 12 [K05045]
  slc6a13 (100552069): solute carrier family 6 (neurotransmitter transporter, GABA) member 13 [K05046]
  gabra3 (100556337): gamma-aminobutyric acid receptor subunit alpha [K05175]
  gabra6 (100556488): gamma-aminobutyric acid receptor subunit alpha [K05175]
  gabra1 (100556680): gamma-aminobutyric acid receptor subunit alpha [K05175]
  gabra4 (100563035): gamma-aminobutyric acid receptor subunit alpha [K05175]
  gabra5 (100563789): gamma-aminobutyric acid receptor subunit alpha [K05175]
  gabra2 (100565311): gamma-aminobutyric acid receptor subunit alpha [K05175]
  gabrb3 (100553766): gamma-aminobutyric acid receptor subunit beta [K05181]
  gabrb2 (100554404): gamma-aminobutyric acid receptor subunit beta [K05181]
  gabrb1 (100561121): gamma-aminobutyric acid receptor subunit beta [K05181]
  gabre (100553795): gamma-aminobutyric acid receptor subunit epsilon [K05185]
  gabrg2 (100555118): gamma-aminobutyric acid receptor subunit gamma [K05186]
  gabrg3 (100563986): gamma-aminobutyric acid receptor subunit gamma [K05186]
  gabrg1 (100564920): gamma-aminobutyric acid receptor subunit gamma [K05186]
  100552978: gamma-aminobutyric acid receptor subunit pi [K05189]
  gabrp (100555119): gamma-aminobutyric acid receptor subunit pi [K05189]
  gabrr1 (100555515): gamma-aminobutyric acid receptor subunit rho [K05190]
  gabrr2 (100559434): gamma-aminobutyric acid receptor subunit rho [K05190]
  gabrr3 (100565369): gamma-aminobutyric acid receptor subunit rho [K05190]
  gabrq (100556141): gamma-aminobutyric acid receptor subunit theta [K05192]
  glra1 (100560473): glycine receptor alpha 1 [K05193]
  glra3 (100566223): glycine receptor alpha-3 [K05195]
  glrb (100567921): glycine receptor beta [K05196]
  gria1 (100561582): glutamate receptor 1 [K05197]
  gria2 (100567723): glutamate receptor 2 [K05198]
  gria3 (100555169): glutamate receptor 3 [K05199]
  gria4 (100560511): glutamate receptor 4 [K05200]
  grik1 (100552386): glutamate receptor, ionotropic kainate 1 [K05201]
  grik2 (100568226): glutamate receptor, ionotropic kainate 2 [K05202]
  grik3 (100553932): glutamate receptor, ionotropic kainate 3 [K05203]
  grik4 (100566372): glutamate receptor, ionotropic kainate 4 [K05204]
  grik5 (100556356): glutamate receptor, ionotropic kainate 5 [K05205]
  grin1 (100553024): glutamate ionotropic receptor NMDA type subunit 1 [K05208]
  grin2a (100557524): glutamate ionotropic receptor NMDA type subunit 2A [K05209]
  grin2b (100566053): glutamate ionotropic receptor NMDA type subunit 2B [K05210]
  grin2c (100560039): glutamate ionotropic receptor NMDA type subunit 2C [K05211]
  grin2d (100556989): glutamate ionotropic receptor NMDA type subunit 2D [K05212]
  grin3a (100565030): glutamate ionotropic receptor NMDA type subunit 3A [K05213]
  grin3b (100564759): glutamate receptor ionotropic, NMDA 3B [K05214]
  p2rx2 (100553798): purinergic receptor P2X 2 [K05216]
  p2rx3 (100567834): purinergic receptor P2X 3 [K05217]
  p2rx4 (100561452): purinergic receptor P2X 4 [K05218]
  p2rx6 (100555164): purinergic receptor P2X 6 [K05221]
  pomc (100553085): proopiomelanocortin [K05228]
  tac1 (100561964): tachykinin precursor 1 [K05239]
  tac3 (103277773): tachykinin 3 [K05240]
  slc1a1 (100566728): solute carrier family 1 (neuronal/epithelial high affinity glutamate transporter), member 1 [K05612]
  100562504: solute carrier family 1 (glial high affinity glutamate transporter), member 2 [K05613]
  slc1a2 (100563190): solute carrier family 1 (glial high affinity glutamate transporter), member 2 [K05613]
  slc1a3 (100562038): solute carrier family 1 member 3 [K05614]
  slc1a7 (100563339): solute carrier family 1 (glutamate transporter), member 7 [K05618]
  drd5 (100558419): dopamine receptor D5 [K05840]
  100566713: D(1) dopamine receptor-like [K05840]
  100568121: D(1) dopamine receptor-like [K05840]
  plcb2 (100551754): phospholipase C beta 2 [K05858; EC 3.1.4.11]
  plcb4 (100560758): phospholipase C beta 4 [K05858; EC 3.1.4.11]
  plcb1 (100566853): phospholipase C beta 1 [K05858; EC 3.1.4.11]
  plcb3 (100567752): phospholipase C beta 3 [K05858; EC 3.1.4.11]
  gnb3 (100564941): G protein subunit beta 3 [K07825]
  gng2 (100561604): G protein subunit gamma 2 [K07826]
  adcy1 (100564004): adenylate cyclase 1 [K08041; EC 4.6.1.1]
  adcy2 (100555265): adenylate cyclase 2 [K08042; EC 4.6.1.1]
  adcy3 (100558229): adenylate cyclase 3 [K08043; EC 4.6.1.1]
  adcy4 (100562762): adenylate cyclase 4 [K08044; EC 4.6.1.1]
  adcy5 (100558125): adenylate cyclase 5 [K08045; EC 4.6.1.1]
  adcy6 (100558069): adenylate cyclase 6 [K08046; EC 4.6.1.1]
  adcy7 (100558751): adenylate cyclase 7 [K08047; EC 4.6.1.1]
  adcy8 (100556578): adenylate cyclase 8 [K08048; EC 4.6.1.1]
  adcy9 (100556223): adenylate cyclase 9 [K08049; EC 4.6.1.1]
  slc18a1 (100555086): MFS transporter, DHA1 family, solute carrier family 18 (vesicular amine transporter), member A1/2 [K08155]
  slc18a2 (100555672): MFS transporter, DHA1 family, solute carrier family 18 (vesicular amine transporter), member A1/2 [K08155]
  p2ry11 (100565726): P2Y purinoceptor 11 [K08387]
  p2ry13 (103278183): P2Y purinoceptor 13 [K08388]
  slc17a8 (100555413): MFS transporter, ACS family, solute carrier family 17 (sodium-dependent inorganic phosphate cotransporter), member 6/7/8 [K12302]
  slc17a7 (100560537): MFS transporter, ACS family, solute carrier family 17 (sodium-dependent inorganic phosphate cotransporter), member 6/7/8 [K12302]
  slc17a6 (100564428): MFS transporter, ACS family, solute carrier family 17 (sodium-dependent inorganic phosphate cotransporter), member 6/7/8 [K12302]
  slc17a9 (100554619): MFS transporter, ACS family, solute carrier family 17 (sodium-dependent inorganic phosphate cotransporter), member 9 [K12303]
  100558930: solute carrier family 5 (high affinity choline transporter), member 7 [K14387]
  slc5a7 (100562419): solute carrier family 5 (high affinity choline transporter), member 7 [K14387]
  slc18a3 (100558687): MFS transporter, DHA1 family, solute carrier family 18 (vesicular acetylcholine transporter), member A3 [K14636]
  100552943: solute carrier family 32 (vesicular inhibitory amino acid transporter) [K15015]
  slc32a1 (100553313): solute carrier family 32 (vesicular inhibitory amino acid transporter) [K15015]
  pdyn (100560284): prodynorphin [K15840]
  penk (100556154): proenkephalin [K18832]
  prkcb (100565082): protein kinase C beta type [K19662; EC 2.7.11.13]
  103281881: protein kinase C beta type [K19662; EC 2.7.11.13]
  prkcg (100559682): protein kinase C gamma [K19663; EC 2.7.11.13]
  pnoc (103280862): prepronociceptin [K25696]
  ogfr (100553842): opioid growth factor receptor [K27951]
  ogfrl1 (100567838): opioid growth factor receptor [K27951]
